1611836.4 (emmamglass/ProbioticsAndWomensHealth): Carotenoid biosynthesis
Organism: Staphylococcus pragensis
3 reactions and 2 genes.
The model file names no subsystems; reactions are grouped by the subsystem or pathway that their identifiers have in BiGG, VMH, KEGG or MetaCyc, so a group may be only a fragment of its pathway.
Identifiers like sha:SH0490 are KEGG genes, often of other species, which seem to stand in for this genome's matching genes.

1. Presqualene-Diphosphate Diphosphate-Lyase (15-Cis-4,4'-Diapophytoene-Forming) (rxn16635_c), EC 2.5.1.96
   Presqualene diphosphate => PPi + H+ + Dehydrosqualene  (cytosol)
   Genes: sha:SH0490

2. 4,4'-Diapophytoene:Fad Oxidoreductase (rxn07468_c), EC 1.3.8.2
   Dehydrosqualene => 4,4'-Diaponeurosporene + 6 H+  (cytosol)
   Genes: shom:EGX58_06065

3. 4,4'-Diapophytoene:Fad Oxidoreductase (rxn16594_c), EC 1.3.8.2
   FADH2 + (4E,6E,8E,10E,12E,14E,16E,18E,20E)-2,6,10,15,19,23-hexamethyltetracosa-2,4,6,8,10,12,14,16,18,20,22-undecaene => 4,4'-Diaponeurosporene + FAD  (cytosol)
   Genes: shom:EGX58_06065

Genes: sha:SH0490, shom:EGX58_06065